Path2Models BMID000000141750: Folate biosynthesis
Organism: gamma proteobacterium HdN1
27 reactions and 31 genes.
The model assigns no subsystems; reactions are grouped by the KEGG pathway of their KEGG reaction, so a group may be only a fragment of its pathway. Arrows are two-way because the pipeline did not curate directions.

- H(+) + NADH(2-) + folate ⇌ dihydrofolate(2-) + NAD(+) in the intracellular. dihydrofolate:NAD+ oxidoreductase (EC 1.5.1.3), encoded by HDN1F_01410.
- H(+) + NADH(2-) + dihydrofolate(2-) ⇌ (6S)-5,6,7,8-tetrahydrofolate + NAD(+) in the intracellular. 5,6,7,8-tetrahydrofolate:NAD+ oxidoreductase (EC 1.5.1.3), encoded by HDN1F_01410 or HDN1F_04320.
- 2 H(+) + 2 NADH(2-) + folate ⇌ (6S)-5,6,7,8-tetrahydrofolate + 2 NAD(+) in the intracellular. 5,6,7,8-tetrahydrofolate:NAD+ oxidoreductase (EC 1.5.1.3), encoded by HDN1F_01410.
- H(+) + dihydrofolate(2-) + NADPH ⇌ NADP(+) + (6S)-5,6,7,8-tetrahydrofolate in the intracellular. 5,6,7,8-tetrahydrofolate:NADP+ oxidoreductase (EC 1.5.1.3), encoded by HDN1F_01410 or HDN1F_04320 or MetaCyc_GIWA_146_MONOMER.
- H(+) + NADPH + folate ⇌ dihydrofolate(2-) + NADP(+) in the intracellular. dihydrofolate:NADP+ oxidoreductase (EC 1.5.1.3), encoded by HDN1F_01410.
- H(+) + dihydrofolate(2-) + ADP + phosphate ⇌ ATP + L-glutamate + 7,8-dihydropteroate in the intracellular. 7,8-dihydropteroate:L-glutamate ligase (ADP-forming) (EC 6.3.2.12, 6.3.2.17), encoded by HDN1F_16310 or MetaCyc_GIWA_1670_MONOMER.
- 2-Amino-4-hydroxy-6-hydroxymethyl-7,8-dihydropteridine diphosphate + 4-aminobenzoate ⇌ diphosphate(3-) + 7,8-dihydropteroate in the intracellular. 2-amino-4-hydroxy-6-hydroxymethyl-7,8-dihydropteridine-diphosphate:4-aminobenzoate 2-amino-4-hydroxydihydropteridine-6-methenyltransferase (EC 2.5.1.15), encoded by HDN1F_08590 or MetaCyc_GIWA_877_MONOMER.
- H2O + 7,8-dihydropteroate ⇌ 4-aminobenzoate + 2-amino-6-(hydroxymethyl)-7,8-dihydropteridin-4-ol in the intracellular. 2-amino-4-hydroxy-6-hydroxymethyl-7,8-dihydropteridine:4-aminobenzoate 2-amino-4-hydroxydihydropteridine-6-methenyltransferase (EC 2.5.1.15), encoded by HDN1F_08590.
- H(+) + 2-Amino-4-hydroxy-6-hydroxymethyl-7,8-dihydropteridine diphosphate + AMP ⇌ ATP + 2-amino-6-(hydroxymethyl)-7,8-dihydropteridin-4-ol in the intracellular. ATP:2-amino-4-hydroxy-6-hydroxymethyl-7,8-dihydropteridine 6'-pyrophosphotransferase (EC 2.7.6.3), encoded by HDN1F_20020 or HDN1F_27610 or MetaCyc_GIWA_449_MONOMER or MetaCyc_GIWA_2810_MONOMER or MetaCyc_GIWA_2047_MONOMER.
- 7,8-dihydroneopterin ⇌ glycolaldehyde + 2-amino-6-(hydroxymethyl)-7,8-dihydropteridin-4-ol in the intracellular. 2-amino-4-hydroxy-6-(D-erythro-1,2,3-trihydroxypropyl)-7,8-dihydropteridine glycolaldehyde-lyase (EC 4.1.2.25), encoded by HDN1F_27600 or MetaCyc_GIWA_2809_MONOMER.
- H(+) + pyruvate + 4-aminobenzoate ⇌ 4-amino-4-deoxychorismate(1-) in the intracellular. 4-amino-4-deoxychorismate pyruvate-lyase (EC 4.1.3.38), encoded by HDN1F_33330 or MetaCyc_GIWA_3386_MONOMER or MetaCyc_GIWA_3387_MONOMER.
- chorismate(2-) + L-glutamine zwitterion ⇌ 4-amino-4-deoxychorismate(1-) + L-glutamate in the intracellular. chorismate:L-glutamine aminotransferase (EC 2.6.1.85), encoded by HDN1F_16830 or MetaCyc_GIWA_721_MONOMER or MetaCyc_GIWA_1726_MONOMER.
- Tetrahydrofolyl-[Glu](n) + ATP + L-glutamate ⇌ Tetrahydrofolyl-[Glu](n) + ADP + phosphate in the intracellular. Tetrahydrofolyl-[Glu](n):L-glutamate gamma-ligase (ADP-forming) (EC 6.3.2.17), encoded by HDN1F_16310.
- ATP + (6S)-5,6,7,8-tetrahydrofolate + L-glutamate ⇌ a tetrahydrofolate-glutamate + ADP + phosphate in the intracellular. Tetrahydrofolate:L-glutamate gamma-ligase (ADP-forming) (EC 6.3.2.17), encoded by HDN1F_16310.
- H2O + GTP ⇌ diphosphate(3-) + cyclic pyranopterin monophosphate hydrate in the intracellular. GTP 8,9-lyase (cyclic pyranopterin monophosphate-forming) (EC 4.1.99.18), encoded by HDN1F_13290 or HDN1F_34460.
- cyclic pyranopterin monophosphate hydrate + 2 a sulfur acceptor ⇌ Molybdopterin in the intracellular. R09395, encoded by HDN1F_34470 or HDN1F_34480.
- H2O + 7,8-dihydroneopterin 3'-triphosphate(4-) ⇌ H(+) + diphosphate(3-) + 7,8-dihydroneopterin 3'-phosphate(2-) in the intracellular. R04638 (EC 3.6.1.-, 3.6.1.n4), no gene assigned.
- phosphate + 7,8-dihydroneopterin ⇌ 7,8-dihydroneopterin 3'-phosphate(2-) + H2O in the intracellular. R04621 (EC 3.6.1.-), no gene assigned.
- 2 H(+) + 2 NADPH + folate ⇌ 2 NADP(+) + (6S)-5,6,7,8-tetrahydrofolate in the intracellular. 5,6,7,8-tetrahydrofolate:NADP+ oxidoreductase (EC 1.5.1.3), encoded by HDN1F_01410.
- 3 H(+) + 7-cyano-7-deazaguanine + 2 NADPH ⇌ 7-ammoniomethyl-7-deazaguanine + 2 NADP(+) in the intracellular. 7-aminomethyl-7-carbaguanine:NADP+ oxidoreductase (EC 1.7.1.13), encoded by HDN1F_29540 or MetaCyc_GIWA_3004_MONOMER.
- H(+) + H2O + 7,8-dihydroneopterin 3'-triphosphate(4-) ⇌ 2,5-Diamino-6-(5'-triphosphoryl-3',4'-trihydroxy-2'-oxopentyl)- amino-4-oxopyrimidine in the intracellular. 2-Amino-4-hydroxy-6-(erythro-1,2,3-trihydroxypropyl) dihydropteridine triphosphate hydrolase (EC 3.5.4.16), encoded by HDN1F_24260 or HDN1F_29370.
- H(+) + triaminopyrimidine triphosphate ⇌ 2,5-Diamino-6-(5'-triphosphoryl-3',4'-trihydroxy-2'-oxopentyl)- amino-4-oxopyrimidine in the intracellular. 2,5-Diaminopyrimidine nucleoside triphosphate mutase (EC 3.5.4.16), encoded by HDN1F_24260 or HDN1F_29370.
- H(+) + H2O + GTP ⇌ Formamidopyrimidine nucleoside triphosphate in the intracellular. GTP 8,9-hydrolase (EC 3.5.4.16), encoded by HDN1F_24260 or HDN1F_29370.
- H2O + Formamidopyrimidine nucleoside triphosphate ⇌ 2 H(+) + formate + triaminopyrimidine triphosphate in the intracellular. formamidopyrimidine nucleoside triphosphate amidohydrolase (EC 3.5.4.16), encoded by HDN1F_24260 or HDN1F_29370.
- 3 H2O + 7,8-dihydroneopterin 3'-triphosphate(4-) ⇌ 2 H(+) + 3 phosphate + 7,8-dihydroneopterin in the intracellular. 2-Amino-4-hydroxy-6-(erythro-1,2,3-trihydroxypropyl) dihydropteridine triphosphate phosphohydrolase (alkaline optimum) (EC 3.1.3.1), encoded by HDN1F_32050.
- H(+) + 6-carboxy-5,6,7,8-tetrahydropterin ⇌ NH4(+) + 7-carboxy-7-deazaguanine in the intracellular. 6-carboxy-5,6,7,8-tetrahydropterin ammonia-lyase (EC 4.3.99.3), encoded by HDN1F_32860.
- H(+) + H2O + 7-cyano-7-deazaguanine + ADP + phosphate ⇌ NH4(+) + ATP + 7-carboxy-7-deazaguanine in the intracellular. 7-carboxy-7-carbaguanine:ammonia ligase (ADP-forming) (EC 6.3.4.20), encoded by HDN1F_32870.

Genes: HDN1F_01410, HDN1F_04320, MetaCyc_GIWA_146_MONOMER, HDN1F_16830, MetaCyc_GIWA_721_MONOMER, MetaCyc_GIWA_1726_MONOMER, HDN1F_33330, MetaCyc_GIWA_3386_MONOMER, MetaCyc_GIWA_3387_MONOMER, HDN1F_16310, MetaCyc_GIWA_1670_MONOMER, HDN1F_08590, MetaCyc_GIWA_877_MONOMER, HDN1F_20020, HDN1F_27610, MetaCyc_GIWA_449_MONOMER, MetaCyc_GIWA_2810_MONOMER, MetaCyc_GIWA_2047_MONOMER, HDN1F_27600, MetaCyc_GIWA_2809_MONOMER, HDN1F_24260, HDN1F_29370, HDN1F_32050, HDN1F_13290, HDN1F_34460, HDN1F_34470, HDN1F_34480, HDN1F_32860, HDN1F_32870, HDN1F_29540, MetaCyc_GIWA_3004_MONOMER